Organism: Durio zibethinus
Source: MapMan bin assignment (PLAZA 5.0)

Genes assigned to this bin (7):
Duzib068G1362, Duzib147G1523, Duzib205G1051, Duzib248G0319, Duzib251G0921, Duzib268G0724, Duzib268G1485

MapMan bin: Carbohydrate metabolism > fermentation > acetic acid biosynthesis > aldehyde dehydrogenase (ALDH2B)
Identifier: 3.11.1.3
Parent bin: Carbohydrate metabolism > fermentation > acetic acid biosynthesis
